A KEGG organism pathway
Organism: Nanchangia anserum (Prokaryotes > Bacteria > Actinomycetota > Nanchangia)
Genes are placed on KEGG's reference pathway by orthology. The organism may not use every step.

## Interactions and regulation (reference wiring, genes placed by orthology)
  ptsP activates H8R18_00415 [ptsH] by phosphorylation.
  H8R18_00415 [ptsH] activates the complex of H8R18_00355 [crr]/H8R18_04090 [crr] + H8R18_04085 [ptsG], H8R18_00340 [nagE], H8R18_00355 [crr]/H8R18_04090 [crr] and H8R18_02740 [bglF]/H8R18_06335 [bglF] by phosphorylation.
  The complex of H8R18_00355 [crr]/H8R18_04090 [crr] + H8R18_04085 [ptsG] is linked to D-Glucose 6-phosphate (relation type not given).
  H8R18_00340 [nagE] is linked to N-Acetyl-D-glucosamine 6-phosphate (relation type not given).
  H8R18_00355 [crr]/H8R18_04090 [crr] is linked to Maltose 6'-phosphate/D-Glucose 6-phosphate (relation type not given).
  H8R18_02740 [bglF]/H8R18_06335 [bglF] is linked to Arbutin 6-phosphate/Salicin 6-phosphate (relation type not given).
  H8R18_00355 [crr]/H8R18_04090 [crr] is linked to Arbutin 6-phosphate/Salicin 6-phosphate/6-Phospho-beta-D-glucosyl-(1,4)-D-glucose (relation type not given).
  H8R18_00355 [crr]/H8R18_04090 [crr] is linked to N-Acetylmuramic acid 6-phosphate (relation type not given).
  H8R18_00355 [crr]/H8R18_04090 [crr] is linked to alpha,alpha'-Trehalose 6-phosphate (relation type not given).
  H8R18_00415 [ptsH] activates H8R18_00410 [fruA] by phosphorylation.
  D-Glucose is linked to the complex of H8R18_00355 [crr]/H8R18_04090 [crr] + H8R18_04085 [ptsG] (relation type not given).
  N-Acetyl-D-glucosamine is linked to H8R18_00340 [nagE] (relation type not given).
  Maltose/D-Glucose is linked to H8R18_00355 [crr]/H8R18_04090 [crr] (relation type not given).
  Arbutin/Salicin is linked to H8R18_02740 [bglF]/H8R18_06335 [bglF] (relation type not given).
  Arbutin/Salicin/Cellobiose is linked to H8R18_00355 [crr]/H8R18_04090 [crr] (relation type not given).
  alpha,alpha-Trehalose is linked to H8R18_00355 [crr]/H8R18_04090 [crr] (relation type not given).
  N-Acetylmuramate is linked to H8R18_00355 [crr]/H8R18_04090 [crr] (relation type not given).

## Genes
  ptsP (H8R18_00400): phosphoenolpyruvate--protein phosphotransferase [K08483; EC 2.7.3.9]
  H8R18_00415: HPr family phosphocarrier protein [K02784]
  H8R18_00355: PTS glucose transporter subunit IIA [K02777; EC 2.7.1.-]
  H8R18_04090: PTS glucose transporter subunit IIA [K02777; EC 2.7.1.-]
  H8R18_04085: PTS transporter subunit EIIC [K02779; EC 2.7.1.199]
  H8R18_00340: PTS transporter subunit EIIC [K02804; EC 2.7.1.193]
  H8R18_02740: PTS glucose transporter subunit IIA [K02757; EC 2.7.1.-]
  H8R18_06335: PTS glucose transporter subunit IIA [K02757; EC 2.7.1.-]
  H8R18_00410: PTS sugar transporter subunit IIA [K02770; EC 2.7.1.202]

The pathway described above: Phosphotransferase system (PTS) - Nanchangia anserum
KEGG pathway wik02060
Class: Environmental Information Processing > Membrane transport
